Propanoyl-CoA degradation in Caenimonas sedimenti

Class: Metabolic intermediate metabolism. Proteins placed by automatic annotation (unreviewed entries).

Sub-pathway: succinyl-CoA from propanoyl-CoA
Step 1 of 3: propionyl-CoA carboxylase (EC 6.4.1.3). Genes: FN976_25415 (A0A562ZGM9)
  propanoyl-CoA + hydrogencarbonate + ATP = (S)-methylmalonyl-CoA + ADP + phosphate + H(+) [RHEA:23720]
